Pathway: Polyketide sugar unit biosynthesis - Rathayibacter oskolensis
KEGG pathway roe00523
Organism: Rathayibacter oskolensis (Prokaryotes > Bacteria > Actinomycetota > Rathayibacter)
Genes are placed on KEGG's reference pathway by orthology. The organism may not use every step.
Class: Metabolism > Metabolism of terpenoids and polyketides

dTDP-L-Rha biosynthesis, Glc-1P => dTDP-L-Rha (module M00793, partly present):
1. D-Glucose 1-phosphate => dTDP-glucose. dTTP + D-Glucose 1-phosphate <=> Diphosphate + dTDP-glucose (R02328, EC 2.7.7.24). Catalysed by glucose-1-phosphate thymidylyltransferase: rfbA (Q0F99_00135), rfbA (Q0F99_01260).
2. dTDP-glucose => dTDP-4-oxo-6-deoxy-D-glucose. dTDP-glucose <=> dTDP-4-oxo-6-deoxy-D-glucose + H2O (R06513, EC 4.2.1.46). Catalysed by dTDP-glucose 4,6-dehydratase: rfbB (Q0F99_00195), Q0F99_01190.
3. dTDP-4-oxo-6-deoxy-D-glucose => dTDP-4-dehydro-beta-L-rhamnose. Reaction R06514. No gene is listed for this step.
4. dTDP-4-dehydro-beta-L-rhamnose => dTDP-L-rhamnose. dTDP-L-rhamnose + NADP+ <=> dTDP-4-dehydro-beta-L-rhamnose + NADPH + H+ (R02777, EC 1.1.1.133). Catalysed by dTDP-4-dehydrorhamnose reductase: rfbD (Q0F99_01270).
